Pathway: Gap junction - Bubalus bubalis (water buffalo)
KEGG pathway bbub04540
Organism: Bubalus bubalis (water buffalo) (Eukaryotes > Animals > Mammals > Artiodactyla)
The steps and any description are KEGG's general ones. This genome's genes are matched to them by orthology.
Class: Cellular Processes > Cellular community - eukaryotes

Gap junctions contain intercellular channels that allow direct communication between the cytosolic compartments of adjacent cells. Each gap junction channel is formed by docking of two 'hemichannels', each containing six connexins, contributed by each neighboring cell. These channels permit the direct transfer of small molecules including ions, amino acids, nucleotides, second messengers and other metabolites between adjacent cells. Gap junctional communication is essential for many physiological events, including embryonic development, electrical coupling, metabolic transport, apoptosis, and tissue homeostasis. Communication through Gap Junction is sensitive to a variety of stimuli, including changes in the level of intracellular Ca2+, pH, transjunctional applied voltage and phosphorylation/dephosphorylation processes. This figure represents the possible activation routes of different protein kinases involved in Cx43 and Cx36 phosphorylation.

[Interactions and regulation (reference wiring, genes placed by orthology)]
  LPAR1 is linked to 1-Acyl-sn-glycerol 3-phosphate (relation type not given).
  LPAR1 activates GNAI2/GNAI1/GNAI3.
  GNAI2/GNAI1/GNAI3 activates KRAS/NRAS/112587129 [HRAS].
  KRAS/NRAS/112587129 [HRAS] activates RAF1.
  RAF1 activates MAP2K1/MAP2K2.
  MAP2K1/MAP2K2 activates MAPK1/MAPK3.
  MAPK1/MAPK3 inhibits GJA1/GJD2 by phosphorylation.
  GJA1/GJD2 binds GJA1/GJD2 and TJP1.
  GJA1 binds GJA1.
  EGF group (EGF, PDGFB, PDGFC, PDGFD) activates EGFR/PDGFRA/PDGFRB.
  EGFR/PDGFRA/PDGFRB activates GRB2 and SRC.
  GRB2 activates SOS2/SOS1.
  SOS2/SOS1 activates KRAS/NRAS/112587129 [HRAS].
  SRC activates MAP3K2.
  SRC acts indirectly on GJA1/GJD2.
  MAP3K2 activates MAP2K5.
  MAP2K5 activates MAPK7.
  MAPK7 inhibits GJA1/GJD2 by phosphorylation.
  CSNK1D activates GJA1 by phosphorylation.
  GJA1 binds TUBAL3 group (TUBAL3, TUBA8, 102414462 [TUBA], 102405836 [TUBA], 112584592 [TUBA], 102397197 [TUBA], 102397626 [TUBA], 112579865 [TUBA], 102415619 [TUBA], 102412090 [TUBA], 102399969 [TUBA]) and TUBB4B group (TUBB4B, TUBB2A, TUBB3, TUBB6, TUBB1, TUBB4A, TUBB, 102411164 [TUBB]).
  ADRB1 is linked to L-Noradrenaline (relation type not given).
  ADRB1 activates GNAS/112577614 [GNAS].
  GNAS/112577614 [GNAS] activates ADCY1 group (ADCY1, ADCY2, ADCY3, ADCY4, ADCY5, ADCY6, ADCY7, ADCY8, ADCY9).
  ADCY1 group is linked to PRKACA/PRKACB via 3',5'-Cyclic AMP.
  PRKACA/PRKACB acts indirectly on GJA1/GJD2.
  CDK1 inhibits GJA1/GJD2 by phosphorylation.
  DRD1 is linked to Dopamine (relation type not given).
  DRD1 activates GNAS/112577614 [GNAS].
  DRD2 is linked to Dopamine (relation type not given).
  DRD2 activates GNAI2/GNAI1/GNAI3.
  GNAI2/GNAI1/GNAI3 inhibits ADCY1 group.
  HTR2B/HTR2A/HTR2C is linked to Serotonin (relation type not given).
  HTR2B/HTR2A/HTR2C activates GNA11/102409250 [GNAQ].
  GNA11/102409250 [GNAQ] activates PLCB4 group (PLCB4, PLCB1, PLCB3, PLCB2).
  PLCB4 group is linked to PRKCA/PRKCB/PRKCG via Diacylglycerol.
  PLCB4 group is linked to ITPR1/ITPR2/ITPR3 via D-myo-Inositol 1,4,5-trisphosphate.
  PRKCA/PRKCB/PRKCG acts indirectly on GJA1/GJD2.
  ITPR1/ITPR2/ITPR3 is linked to PRKCA/PRKCB/PRKCG via Calcium cation.
  GRM1/GRM5 is linked to L-Glutamate (relation type not given).
  GRM1/GRM5 activates GNA11/102409250 [GNAQ].
  GUCY1A1 group (GUCY1A1, GUCY1A2, GUCY1B1, 102400461 [GUCY1B]) is linked to PRKG1/PRKG2 via 3',5'-Cyclic GMP.
  GUCY1A1 group is linked to Nitric oxide (relation type not given).
  PRKG1/PRKG2 acts indirectly on GJA1/GJD2.

[Genes]
  GJA1 (102394767): gap junction alpha-1 protein [K07372]
  GJD2 (102402303): gap junction delta-2 protein [K07373]
  LPAR1 (102406108): lysophosphatidic acid receptor 1 isoform X1 [K04289]
  GNAI2 (102413668): guanine nucleotide-binding protein G(I) subunit alpha-2 [K04630]
  GNAI1 (102401306): guanine nucleotide-binding protein G(I) subunit alpha-1 [K04630]
  GNAI3 (102409247): guanine nucleotide-binding protein G(I) subunit alpha-3 [K04630]
  PDGFB (102396940): platelet-derived growth factor subunit B isoform X1 [K17386]
  PDGFC (102392849): platelet-derived growth factor C isoform X3 [K05450]
  PDGFD (102411002): platelet-derived growth factor D isoform X2 [K05450]
  EGF (102416325): LOW QUALITY PROTEIN: pro-epidermal growth factor [K04357]
  PDGFRA (102409620): platelet-derived growth factor receptor alpha [K04363; EC 2.7.10.1]
  PDGFRB (102392216): platelet-derived growth factor receptor beta isoform X1 [K05089; EC 2.7.10.1]
  EGFR (102398103): epidermal growth factor receptor [K04361; EC 2.7.10.1]
  GRB2 (102394713): growth factor receptor-bound protein 2 [K04364]
  SOS2 (102412823): son of sevenless homolog 2 [K03099]
  SOS1 (102392913): son of sevenless homolog 1 isoform X3 [K03099]
  112587129: GTPase HRas-like [K02833]
  KRAS (102392995): GTPase KRas isoform X2 [K07827]
  NRAS (102399487): GTPase NRas isoform X2 [K07828]
  RAF1 (102412922): RAF proto-oncogene serine/threonine-protein kinase isoform X1 [K04366; EC 2.7.11.1]
  MAP2K1 (102396842): dual specificity mitogen-activated protein kinase kinase 1 isoform X1 [K04368; EC 2.7.12.2]
  MAP2K2 (102401744): dual specificity mitogen-activated protein kinase kinase 2 isoform X1 [K04369; EC 2.7.12.2]
  MAPK1 (102396206): mitogen-activated protein kinase 1 isoform X1 [K04371; EC 2.7.11.24]
  MAPK3 (102403296): mitogen-activated protein kinase 3 [K04371; EC 2.7.11.24]
  SRC (102410133): proto-oncogene tyrosine-protein kinase Src isoform X2 [K05704; EC 2.7.10.2]
  MAP3K2 (102406531): mitogen-activated protein kinase kinase kinase 2 [K04420; EC 2.7.11.25]
  MAP2K5 (102392821): dual specificity mitogen-activated protein kinase kinase 5 isoform X7 [K04463; EC 2.7.12.2]
  MAPK7 (102401035): mitogen-activated protein kinase 7 isoform X1 [K04464; EC 2.7.11.24]
  102414462: tubulin alpha-1A chain [K07374]
  102405836: tubulin alpha-1C chain [K07374]
  112584592: tubulin alpha-1C chain [K07374]
  TUBAL3 (102405981): tubulin alpha chain-like 3 [K07374]
  102397197: tubulin alpha-1D chain isoform X1 [K07374]
  102397626: tubulin alpha-4A chain [K07374]
  TUBA8 (102394738): tubulin alpha-8 chain [K07374]
  112579865: tubulin alpha-3 chain [K07374]
  102415619: tubulin alpha-1A chain [K07374]
  102412090: tubulin alpha-1A chain-like [K07374]
  102399969: tubulin alpha-1B chain [K07374]
  TUBB4B (102407148): tubulin beta-4B chain [K07375]
  TUBB2A (102398816): tubulin beta-2A chain [K07375]
  102411164: tubulin beta-2B chain [K07375]
  TUBB3 (102403160): tubulin beta-3 chain [K07375]
  TUBB6 (102396504): tubulin beta-6 chain [K07375]
  TUBB1 (102412866): tubulin beta-1 chain isoform X1 [K07375]
  TUBB4A (102410657): tubulin beta-4A chain [K07375]
  TUBB (102413762): tubulin beta chain [K07375]
  CSNK1D (102410087): casein kinase I isoform X1 [K08959; EC 2.7.11.1]
  CDK1 (102405957): cyclin-dependent kinase 1 isoform X3 [K02087; EC 2.7.11.22, 2.7.11.23]
  TJP1 (102402627): tight junction protein ZO-1 isoform X1 [K05701]
  ADRB1 (102399704): beta-1 adrenergic receptor [K04141]
  DRD1 (102399173): D(1A) dopamine receptor [K04144]
  GNAS (102408597): guanine nucleotide-binding protein G(s) subunit alpha isoforms XLas isoform X1 [K04632]
  112577614: neuroendocrine secretory protein 55 [K04632]
  DRD2 (102395376): D(2) dopamine receptor [K04145]
  ADCY1 (102415323): adenylate cyclase type 1 [K08041; EC 4.6.1.1]
  ADCY2 (102412622): adenylate cyclase type 2 [K08042; EC 4.6.1.1]
  ADCY3 (102407976): adenylate cyclase type 3 isoform X1 [K08043; EC 4.6.1.1]
  ADCY4 (102408103): adenylate cyclase type 4 isoform X2 [K08044; EC 4.6.1.1]
  ADCY5 (102405387): adenylate cyclase type 5 [K08045; EC 4.6.1.1]
  ADCY6 (102407637): adenylate cyclase type 6 isoform X1 [K08046; EC 4.6.1.1]
  ADCY7 (102410456): adenylate cyclase type 7 isoform X1 [K08047; EC 4.6.1.1]
  ADCY8 (102395302): adenylate cyclase type 8 isoform X3 [K08048; EC 4.6.1.1]
  ADCY9 (102404282): adenylate cyclase type 9 [K08049; EC 4.6.1.1]
  PRKACA (102392366): cAMP-dependent protein kinase catalytic subunit alpha isoform X1 [K04345; EC 2.7.11.11]
  PRKACB (102413383): cAMP-dependent protein kinase catalytic subunit beta isoform X4 [K04345; EC 2.7.11.11]
  HTR2B (102396941): 5-hydroxytryptamine receptor 2B [K04157]
  HTR2A (102395490): 5-hydroxytryptamine receptor 2A isoform X1 [K04157]
  HTR2C (102406013): 5-hydroxytryptamine receptor 2C [K04157]
  GRM1 (102414394): metabotropic glutamate receptor 1 [K04603]
  GRM5 (102399934): metabotropic glutamate receptor 5 [K04604]
  GNA11 (102391819): guanine nucleotide-binding protein subunit alpha-11 [K04635]
  102409250: guanine nucleotide-binding protein G(q) subunit alpha [K04634]
  PLCB4 (102412320): 1-phosphatidylinositol 4,5-bisphosphate phosphodiesterase beta-4 isoform X3 [K05858; EC 3.1.4.11]
  PLCB1 (102405830): 1-phosphatidylinositol 4,5-bisphosphate phosphodiesterase beta-1 isoform X2 [K05858; EC 3.1.4.11]
  PLCB3 (102413748): 1-phosphatidylinositol 4,5-bisphosphate phosphodiesterase beta-3 isoform X1 [K05858; EC 3.1.4.11]
  PLCB2 (102389945): 1-phosphatidylinositol 4,5-bisphosphate phosphodiesterase beta-2 isoform X1 [K05858; EC 3.1.4.11]
  ITPR1 (102412452): inositol 1,4,5-trisphosphate receptor type 1 isoform X8 [K04958]
  ITPR2 (102401062): inositol 1,4,5-trisphosphate receptor type 2 isoform X2 [K04959]
  ITPR3 (102409793): inositol 1,4,5-trisphosphate receptor type 3 isoform X1 [K04960]
  PRKCA (102415611): protein kinase C alpha type isoform X4 [K02677; EC 2.7.11.13]
  PRKCB (102407189): protein kinase C beta type isoform X2 [K19662; EC 2.7.11.13]
  PRKCG (102397646): protein kinase C gamma type [K19663; EC 2.7.11.13]
  GUCY1A1 (102394541): guanylate cyclase soluble subunit alpha-1 [K12318; EC 4.6.1.2]
  GUCY1A2 (102390736): guanylate cyclase soluble subunit alpha-2 [K12318; EC 4.6.1.2]
  102400461: LOW QUALITY PROTEIN: guanylate cyclase soluble subunit beta-2-like [K12319; EC 4.6.1.2]
  GUCY1B1 (102394244): guanylate cyclase soluble subunit beta-1 isoform X1 [K12319; EC 4.6.1.2]
  PRKG1 (102407722): cGMP-dependent protein kinase 1 isoform X2 [K07376; EC 2.7.11.12]
  PRKG2 (102405676): cGMP-dependent protein kinase 2 isoform X1 [K19477; EC 2.7.11.12]

[Compounds on the reference map, across all species]
L-Glutamate; Calcium cation; Diacylglycerol; Nitric oxide; L-Noradrenaline; 3',5'-Cyclic AMP; 1-Acyl-sn-glycerol 3-phosphate; Serotonin; 3',5'-Cyclic GMP; D-myo-Inositol 1,4,5-trisphosphate; Dopamine

[Related pathways]
  MAPK signaling pathway; Calcium signaling pathway; Cytokine-cytokine receptor interaction; Phosphatidylinositol signaling system; Neuroactive ligand-receptor interaction
